L-phenylalanine biosynthesis in Citrifermentans bemidjiense Bem

Class: Amino-acid biosynthesis. Proteins placed by automatic annotation (unreviewed entries).

Sub-pathway: phenylpyruvate from prephenate
Step 1 of 1: prephenate dehydratase (EC 4.2.1.51); chorismate mutase (EC 5.4.99.5). Genes: pheA (Gbem_3260, B5E9T3)
  prephenate + H(+) = 3-phenylpyruvate + CO2 + H2O [RHEA:21648]
  chorismate = prephenate [RHEA:13897]
